Purine nucleoside salvage in Amycolatopsis coloradensis

Class: Purine metabolism. Proteins placed by automatic annotation (unreviewed entries).

Member: purine-nucleoside phosphorylase (EC 2.4.2.1). Genes: BS329_22295 (A0A1R0KPU7)
  a purine 2'-deoxy-D-ribonucleoside + phosphate = a purine nucleobase + 2-deoxy-alpha-D-ribose 1-phosphate [RHEA:36431]
